Cell division > DNA replication > elongation > DNA polymerase alpha complex > primase component POLA3
Manihot esculenta, MapMan bin assignment (MapMan store resource 540)

Identifier: 13.1.3.1.3
Parent bin: Cell division > DNA replication > elongation > DNA polymerase alpha complex

Genes assigned to this bin (2):
- LOC110627418 (probable DNA primase large subunit)
- LOC110630515 (probable DNA primase large subunit)
